Aminoacyl-tRNA synthetases in Francisella tularensis sub tularensis SCHU S4

Genome GCF_000008985.1 (Gammaproteobacteria); 22 of 26 orthologous groups present.

- AlaS, Alanyl-tRNA synthetase (COG0013; EC 6.1.1.7): FTT_RS05695 (WP_011242268.1, 865 aa)
- ArgS, Arginyl-tRNA synthetase (COG0018; EC 6.1.1.19): FTT_RS02395 (WP_003020254.1, 581 aa)
- AspS, Aspartyl-tRNA synthetase (COG0173; EC 6.1.1.12): FTT_RS00040 (WP_004578467.1, 590 aa)
- CysS, Cysteinyl-tRNA synthetase (COG0215; EC 6.1.1.16): FTT_RS08515 (WP_003022540.1, 464 aa)
- GatA, Asp-tRNAAsn/Glu-tRNAGln amidotransferase A subunit or related amidase (COG0154; EC 6.3.5.7): FTT_RS00110 (WP_003022862.1, 481 aa)
- GatB, Asp-tRNAAsn/Glu-tRNAGln amidotransferase B subunit (COG0064): FTT_RS00115 (WP_003017411.1, 473 aa)
- GatC, Asp-tRNAAsn/Glu-tRNAGln amidotransferase C subunit (COG0721): FTT_RS00105 (WP_003017413.1, 93 aa)
- GlyS, Glycyl-tRNA synthetase beta subunit (COG0751; EC 6.1.1.14): FTT_RS03965 (WP_003020626.1, 694 aa)
- GlyQ, Glycyl-tRNA synthetase alpha subunit (COG0752; EC 6.1.1.14): FTT_RS02170 (WP_003027043.1, 296 aa)
- HisS, Histidyl-tRNA synthetase (COG0124; EC 6.1.1.21): FTT_RS00270 (WP_003019740.1, 421 aa)
- IleS, Isoleucyl-tRNA synthetase (COG0060; EC 6.1.1.5): FTT_RS04745 (WP_003020930.1, 935 aa)
- LeuS, Leucyl-tRNA synthetase (COG0495; EC 6.1.1.4): FTT_RS05130 (WP_003021076.1, 813 aa)
- LysU, Lysyl-tRNA synthetase (class II) (COG1190; EC 6.1.1.6): FTT_RS01000 (WP_014551163.1, 560 aa)
- MetG, Methionyl-tRNA synthetase (COG0143; EC 6.1.1.10): FTT_RS06745 (WP_003021984.1, 674 aa)
- PheS, Phenylalanyl-tRNA synthetase alpha subunit (COG0016; EC 6.1.1.20): FTT_RS05195 (WP_003021092.1, 337 aa)
- PheT, Phenylalanyl-tRNA synthetase beta subunit (COG0072; EC 6.1.1.20): FTT_RS05190 (WP_003021090.1, 790 aa)
- ProS, Prolyl-tRNA synthetase (COG0442; EC 6.1.1.15): FTT_RS07430 (WP_003022224.1, 565 aa)
- SerS, Seryl-tRNA synthetase (COG0172; EC 6.1.1.11): FTT_RS06955 (WP_003022075.1, 426 aa)
- TrpS, Tryptophanyl-tRNA synthetase (COG0180; EC 6.1.1.2): FTT_RS07840 (WP_003022349.1, 334 aa)
- TyrS, Tyrosyl-tRNA synthetase (COG0162; EC 6.1.1.1): FTT_RS03560 (WP_003020488.1, 396 aa)
- ThrS, Threonyl-tRNA synthetase (COG0441; EC 6.1.1.3): FTT_RS04255 (WP_003020750.1, 634 aa)
- ValS, Valyl-tRNA synthetase (COG0525; EC 6.1.1.9): FTT_RS01545 (WP_003021639.1, 919 aa)
Not found in this genome: AsnS (COG0017), GRS1 (COG0423), LysS (COG1384), SepRS (COG2024)
